A KEGG organism pathway
Organism: Minicystis rosea (Prokaryotes > Bacteria > Myxococcota > Minicystis)
Derived from the reference map by orthology, which does not show that the pathway is active here.

Reactions:
- L-Tyrosine => L-Tyrosyl-tRNA(Tyr). ATP + L-Tyrosine + tRNA(Tyr) <=> AMP + Diphosphate + L-Tyrosyl-tRNA(Tyr) (R02918, EC 6.1.1.1). Catalysed by tyrosyl-tRNA synthetase: A7982_09078.
- L-Alanine => L-Alanyl-tRNA. ATP + L-Alanine + tRNA(Ala) <=> AMP + Diphosphate + L-Alanyl-tRNA (R03038, EC 6.1.1.7). Catalysed by alanyl-tRNA synthetase: A7982_03222, A7982_02892.
- L-Arginine => L-Arginyl-tRNA(Arg). ATP + L-Arginine + tRNA(Arg) <=> AMP + Diphosphate + L-Arginyl-tRNA(Arg) (R03646, EC 6.1.1.19). Catalysed by arginyl-tRNA synthetase: A7982_02846, A7982_12969.
- L-Asparagine => L-Asparaginyl-tRNA(Asn). ATP + L-Asparagine + tRNA(Asn) <=> AMP + Diphosphate + L-Asparaginyl-tRNA(Asn) (R03648, EC 6.1.1.22). Catalysed by asparaginyl-tRNA synthetase: A7982_10607.
- L-Asparaginyl-tRNA(Asn) => L-Aspartyl-tRNA(Asn). L-Asparaginyl-tRNA(Asn) + L-Glutamate + Orthophosphate + ADP <=> L-Aspartyl-tRNA(Asn) + L-Glutamine + ATP + H2O (R04212, EC 6.3.5.6). Catalysed by aspartyl-tRNA(Asn)/glutamyl-tRNA(Gln) amidotransferase subunit A: A7982_04972; aspartyl-tRNA(Asn)/glutamyl-tRNA(Gln) amidotransferase subunit B: A7982_10368; aspartyl-tRNA(Asn)/glutamyl-tRNA(Gln) amidotransferase subunit C: A7982_04971.
- L-Cysteine => L-Cysteinyl-tRNA(Cys). ATP + L-Cysteine + tRNA(Cys) <=> AMP + Diphosphate + L-Cysteinyl-tRNA(Cys) (R03650, EC 6.1.1.16). Catalysed by cysteinyl-tRNA synthetase: A7982_04111, A7982_08728; cysteinyl-tRNA synthetase, unknown class: A7982_13198.
- L-Glutamine => Glutaminyl-tRNA. ATP + L-Glutamine + tRNA(Gln) <=> AMP + Diphosphate + Glutaminyl-tRNA (R03652, EC 6.1.1.18). Catalysed by glutaminyl-tRNA synthetase: A7982_04001.
- Glutaminyl-tRNA => L-Glutamyl-tRNA(Gln). Glutaminyl-tRNA + L-Glutamate + Orthophosphate + ADP <=> L-Glutamyl-tRNA(Gln) + L-Glutamine + ATP + H2O (R03905, EC 6.3.5.7). Catalysed by aspartyl-tRNA(Asn)/glutamyl-tRNA(Gln) amidotransferase subunit A: A7982_04972; aspartyl-tRNA(Asn)/glutamyl-tRNA(Gln) amidotransferase subunit B: A7982_10368; aspartyl-tRNA(Asn)/glutamyl-tRNA(Gln) amidotransferase subunit C: A7982_04971.
- Glycine => Glycyl-tRNA(Gly). ATP + Glycine + tRNA(Gly) <=> AMP + Diphosphate + Glycyl-tRNA(Gly) (R03654, EC 6.1.1.14). Catalysed by glycyl-tRNA synthetase alpha chain: A7982_10105; glycyl-tRNA synthetase beta chain: A7982_09999.
- L-Histidine => L-Histidyl-tRNA(His). ATP + L-Histidine + tRNA(His) <=> AMP + Diphosphate + L-Histidyl-tRNA(His) (R03655, EC 6.1.1.21). Catalysed by histidyl-tRNA synthetase: A7982_03822.
- L-Isoleucine => L-Isoleucyl-tRNA(Ile). ATP + L-Isoleucine + tRNA(Ile) <=> AMP + Diphosphate + L-Isoleucyl-tRNA(Ile) (R03656, EC 6.1.1.5). Catalysed by isoleucyl-tRNA synthetase: A7982_02611.
- L-Leucine => L-Leucyl-tRNA. ATP + L-Leucine + tRNA(Leu) <=> AMP + Diphosphate + L-Leucyl-tRNA (R03657, EC 6.1.1.4). Catalysed by leucyl-tRNA synthetase: A7982_10056.
- L-Lysine => L-Lysyl-tRNA. ATP + L-Lysine + tRNA(Lys) <=> AMP + Diphosphate + L-Lysyl-tRNA (R03658, EC 6.1.1.6). Catalysed by lysyl-tRNA synthetase, class I: A7982_05390.
- L-Methionine => L-Methionyl-tRNA. ATP + L-Methionine + tRNA(Met) <=> AMP + Diphosphate + L-Methionyl-tRNA (R03659, EC 6.1.1.10). Catalysed by methionyl-tRNA synthetase: A7982_03834.
- L-Methionyl-tRNA + 10-Formyltetrahydrofolate <=> Tetrahydrofolate + N-Formylmethionyl-tRNA (R03940, EC 2.1.2.9). Catalysed by methionyl-tRNA formyltransferase: A7982_09467, A7982_04172.
- L-Phenylalanine => L-Phenylalanyl-tRNA(Phe). ATP + L-Phenylalanine + tRNA(Phe) <=> AMP + Diphosphate + L-Phenylalanyl-tRNA(Phe) (R03660, EC 6.1.1.20). Catalysed by phenylalanyl-tRNA synthetase alpha chain: A7982_04678, A7982_08266; phenylalanyl-tRNA synthetase beta chain: A7982_11824.
- L-Proline => L-Prolyl-tRNA(Pro). ATP + L-Proline + tRNA(Pro) <=> AMP + Diphosphate + L-Prolyl-tRNA(Pro) (R03661, EC 6.1.1.15). Catalysed by prolyl-tRNA synthetase: A7982_03225, A7982_05274.
- L-Serine => L-Seryl-tRNA(Ser). ATP + L-Serine + tRNA(Ser) <=> AMP + Diphosphate + L-Seryl-tRNA(Ser) (R03662, EC 6.1.1.11). Catalysed by seryl-tRNA synthetase: A7982_08915.
- L-Threonine => L-Threonyl-tRNA(Thr). ATP + L-Threonine + tRNA(Thr) <=> AMP + Diphosphate + L-Threonyl-tRNA(Thr) (R03663, EC 6.1.1.3). Catalysed by threonyl-tRNA synthetase: A7982_00097.
- L-Tryptophan => L-Tryptophanyl-tRNA(Trp). ATP + L-Tryptophan + tRNA(Trp) <=> AMP + Diphosphate + L-Tryptophanyl-tRNA(Trp) (R03664, EC 6.1.1.2). Catalysed by tryptophanyl-tRNA synthetase: A7982_02446.
- L-Valine => L-Valyl-tRNA(Val). ATP + L-Valine + tRNA(Val) <=> AMP + Diphosphate + L-Valyl-tRNA(Val) (R03665, EC 6.1.1.9). Catalysed by valyl-tRNA synthetase: A7982_07040.
- L-Aspartate => L-Aspartyl-tRNA(Asp). tRNA(Asp) + L-Aspartate + ATP <=> L-Aspartyl-tRNA(Asp) + Diphosphate + AMP (R05577, EC 6.1.1.12). Catalysed by aspartyl-tRNA synthetase: A7982_09800.
- L-Glutamate => L-Glutamyl-tRNA(Glu). tRNA(Glu) + L-Glutamate + ATP <=> L-Glutamyl-tRNA(Glu) + Diphosphate + AMP (R05578, EC 6.1.1.17). Catalysed by glutamyl-tRNA synthetase: A7982_05441, A7982_13093.
- L-Serine => L-Seryl-tRNA(Sec). ATP + L-Serine + tRNA(Sec) <=> AMP + Diphosphate + L-Seryl-tRNA(Sec) (R08218, EC 6.1.1.11). Catalysed by seryl-tRNA synthetase: A7982_08915.
- L-Seryl-tRNA(Sec) => L-Selenocysteinyl-tRNA(Sec). L-Seryl-tRNA(Sec) + Selenophosphoric acid <=> L-Selenocysteinyl-tRNA(Sec) + Orthophosphate (R08219, EC 2.9.1.1). Catalysed by L-seryl-tRNA(Ser) seleniumtransferase: A7982_10588.

Other genes on the map:
- A7982_R00079: tRNA-Ala [K14218]
- A7982_R00036: tRNA-Ala [K14218]
- A7982_R00073: tRNA-Ala [K14218]
- A7982_R00088: tRNA-Ala [K14218]
- A7982_R00033: tRNA-Ala [K14218]
- A7982_R00035: tRNA-Ala [K14218]
- A7982_R00019: tRNA-Arg [K14219]
- A7982_R00042: tRNA-Arg [K14219]
- A7982_R00062: tRNA-Arg [K14219]
- A7982_R00092: tRNA-Arg [K14219]
- A7982_R00093: tRNA-Arg [K14219]
- A7982_R00095: tRNA-Arg [K14219]
- A7982_R00015: tRNA-Asn [K14220]
- A7982_R00024: tRNA-Asn [K14220]
- A7982_R00025: tRNA-Asn [K14220]
- A7982_R00034: tRNA-Asp [K14221]
- A7982_R00011: tRNA-Asp [K14221]
- A7982_R00063: tRNA-Cys [K14222]
- A7982_R00060: tRNA-Gln [K14223]
- A7982_R00017: tRNA-Gln [K14223]
- A7982_R00082: tRNA-Gln [K14223]
- A7982_R00023: tRNA-Gln [K14223]
- A7982_R00059: tRNA-Gln [K14223]
- A7982_R00009: tRNA-Glu [K14224]
- A7982_R00030: tRNA-Glu [K14224]
- A7982_R00044: tRNA-Glu [K14224]
- A7982_R00018: tRNA-Glu [K14224]
- A7982_R00027: tRNA-Glu [K14224]
- A7982_R00043: tRNA-Glu [K14224]
- A7982_R00045: tRNA-Glu [K14224]
- A7982_R00040: tRNA-Gly [K14225]
- A7982_R00013: tRNA-Gly [K14225]
- A7982_R00005: tRNA-Gly [K14225]
- A7982_R00038: tRNA-Gly [K14225]
- A7982_R00006: tRNA-Gly [K14225]
- A7982_R00041: tRNA-Gly [K14225]
- A7982_R00076: tRNA-Gly [K14225]
- A7982_R00031: tRNA-Gly [K14225]
- A7982_R00039: tRNA-Gly [K14225]
- A7982_R00080: tRNA-His [K14226]
- A7982_R00087: tRNA-Ile [K14227]
- A7982_R00051: tRNA-Leu [K14228]
- A7982_R00054: tRNA-Leu [K14228]
- A7982_R00055: tRNA-Leu [K14228]
- A7982_R00056: tRNA-Leu [K14228]
- A7982_R00057: tRNA-Leu [K14228]
- A7982_R00014: tRNA-Leu [K14228]
- A7982_R00070: tRNA-Leu [K14228]
- A7982_R00071: tRNA-Leu [K14228]
- A7982_R00072: tRNA-Leu [K14228]
- A7982_R00094: tRNA-Leu [K14228]
- A7982_R00020: tRNA-Lys [K14229]
- A7982_R00012: tRNA-Lys [K14229]
- A7982_R00021: tRNA-Lys [K14229]
- A7982_R00061: tRNA-Lys [K14229]
- A7982_R00081: tRNA-Lys [K14229]
- A7982_R00007: tRNA-Met [K14230]
- A7982_R00067: tRNA-Met [K14230]
- A7982_R00008: tRNA-Met [K14230]
- A7982_R00001: tRNA-Phe [K14231]
- A7982_R00048: tRNA-Pro [K14232]
- A7982_R00029: tRNA-Pro [K14232]
- A7982_R00046: tRNA-Pro [K14232]
- A7982_R00050: tRNA-Pro [K14232]
- A7982_R00066: tRNA-Pro [K14232]
- A7982_R00091: tRNA-Pro [K14232]
- A7982_R00096: tRNA-Pro [K14232]
- A7982_R00047: tRNA-Ser [K14233]
- A7982_R00064: tRNA-Ser [K14233]
- A7982_R00065: tRNA-Ser [K14233]
- A7982_R00068: tRNA-Ser [K14233]
- A7982_R00069: tRNA-Ser [K14233]
- A7982_R00074: tRNA-Thr [K14234]
- A7982_R00016: tRNA-Thr [K14234]
- A7982_R00026: tRNA-Thr [K14234]
- A7982_R00028: tRNA-Thr [K14234]
- A7982_R00077: tRNA-Thr [K14234]
- A7982_R00078: tRNA-Trp [K14235]
- A7982_R00075: tRNA-Tyr [K14236]
- A7982_R00004: tRNA-Val [K14237]
- A7982_R00010: tRNA-Val [K14237]
- A7982_R00097: tRNA-Val [K14237]

This pathway is Aminoacyl-tRNA biosynthesis - Minicystis rosea.
KEGG pathway mrm00970
Class: Genetic Information Processing > Translation
